# Pyrimidine metabolism - Candidatus Enterovibrio altilux
KEGG pathway elux00240
Organism: Candidatus Enterovibrio altilux (Prokaryotes > Bacteria > other Gammaproteobacteria > Enterovibrio)
The steps and any description are KEGG's general ones. This genome's genes are matched to them by orthology.
Class: Metabolism > Nucleotide metabolism

## De novo pyrimidine biosynthesis, glutamine (+ PRPP) => UMP (module M00051, complete in this genome)
1) L-Glutamine => Carbamoyl phosphate. 2 ATP + L-Glutamine + HCO3- + H2O <=> 2 ADP + Orthophosphate + L-Glutamate + Carbamoyl phosphate (R00575, EC 6.3.5.5). Catalysed by carbamoyl-phosphate synthase large subunit: BTN50_1433; carbamoyl-phosphate synthase small subunit: BTN50_1434.
2) Carbamoyl phosphate => N-Carbamoyl-L-aspartate. Carbamoyl phosphate + L-Aspartate <=> Orthophosphate + N-Carbamoyl-L-aspartate (R01397, EC 2.1.3.2). Catalysed by aspartate carbamoyltransferase catalytic subunit: BTN50_0375; aspartate carbamoyltransferase regulatory subunit: BTN50_0376.
3) N-Carbamoyl-L-aspartate <=> (S)-Dihydroorotate. (S)-Dihydroorotate + H2O <=> N-Carbamoyl-L-aspartate (R01993, EC 3.5.2.3). Catalysed by dihydroorotase: BTN50_1841.
4) (S)-Dihydroorotate <=> Orotate. (S)-Dihydroorotate + Quinone <=> Orotate + Hydroquinone (R01868, EC 1.3.5.2). Catalysed by dihydroorotate dehydrogenase: BTN50_0130.
5) Orotate + 5-Phospho-alpha-D-ribose 1-diphosphate <=> Orotidine 5'-phosphate. Orotidine 5'-phosphate + Diphosphate <=> Orotate + 5-Phospho-alpha-D-ribose 1-diphosphate (R01870, EC 2.4.2.10). Catalysed by orotate phosphoribosyltransferase: BTN50_0844.
6) Orotidine 5'-phosphate => UMP. Orotidine 5'-phosphate <=> UMP + CO2 (R00965, EC 4.1.1.23). Catalysed by orotidine-5'-phosphate decarboxylase: BTN50_1938.

## Pyrimidine deoxyribonucleotide biosynthesis, UDP => dTTP (module M00938, partly present)
1) UDP => dUDP. dUDP + Thioredoxin disulfide + H2O <=> Thioredoxin + UDP (R02018, EC 1.17.4.1). Catalysed by ribonucleoside-diphosphate reductase alpha chain: BTN50_1526; ribonucleoside-diphosphate reductase beta chain: BTN50_1525.
2) dUDP <=> dUTP. Reaction R02331. No gene is listed for this step.
3) dUTP => dUMP. dUTP + H2O <=> dUMP + Diphosphate (R02100, EC 3.6.1.23). Catalysed by dUTP diphosphatase: BTN50_0863.
4) dUMP => dTMP. dUMP + 5,10-Methylenetetrahydrofolate <=> Dihydrofolate + dTMP (R02101, EC 2.1.1.45). Catalysed by thymidylate synthase: BTN50_1181.
5) dTMP => dTDP. ATP + dTMP <=> ADP + dTDP (R02094, EC 2.7.4.9). Catalysed by dTMP kinase: BTN50_2072.
6) dTDP <=> dTTP. Reaction R02093. No gene is listed for this step.

## Pyrimidine ribonucleotide biosynthesis, UMP => UDP/UTP,CDP/CTP (module M00052, partly present)
1) UMP <=> UDP. ATP + UMP <=> ADP + UDP (R00158, EC 2.7.4.22). Catalysed by uridylate kinase: BTN50_1512.
2) UDP <=> UTP. Reaction R00156. No gene is listed for this step.
3) UTP => CTP. ATP + UTP + Ammonia <=> ADP + Orthophosphate + CTP (R00571, EC 6.3.4.2). Catalysed by CTP synthase: BTN50_0293. Alternatively: ATP + UTP + L-Glutamine + H2O <=> ADP + Orthophosphate + CTP + L-Glutamate (R00573, EC 6.3.4.2). Catalysed by CTP synthase: BTN50_0293.
4) CTP <=> CDP. Reaction R00570. No gene is listed for this step.

## Further reactions
Uracil => UMP. UMP + Diphosphate <=> Uracil + 5-Phospho-alpha-D-ribose 1-diphosphate (R00966, EC 2.4.2.9). Catalysed by uracil phosphoribosyltransferase: BTN50_0707.
UMP => Uridine. UMP + H2O <=> Uridine + Orthophosphate (R00963, EC 3.1.3.5). Catalysed by 5'/3'-nucleotidase: BTN50_1538.
Uridine <=> Uracil. Uridine + Orthophosphate <=> Uracil + alpha-D-Ribose 1-phosphate (R01876, EC 2.4.2.2). Catalysed by purine/pyrimidine-nucleoside phosphorylase: BTN50_1706.
dUMP => dUDP. ATP + dUMP <=> ADP + dUDP (R02098, EC 2.7.4.9). Catalysed by dTMP kinase: BTN50_2072.
dUMP => Deoxyuridine. dUMP + H2O <=> Deoxyuridine + Orthophosphate (R02102, EC 3.1.3.5, 3.1.3.89). Catalysed by 5'/3'-nucleotidase: BTN50_1538; 5'-deoxynucleotidase: BTN50_1302.
dTMP => Thymidine. dTMP + H2O <=> Thymidine + Orthophosphate (R01569, EC 3.1.3.5, 3.1.3.89). Catalysed by 5'/3'-nucleotidase: BTN50_1538; 5'-deoxynucleotidase: BTN50_1302.
Thymidine <=> Thymine + 2-Deoxy-D-ribose 1-phosphate. Thymidine + Orthophosphate <=> Thymine + 2-Deoxy-D-ribose 1-phosphate (R01570, EC 2.4.2.2). Catalysed by purine/pyrimidine-nucleoside phosphorylase: BTN50_1706.
UTP => dUTP. UTP + Formate <=> dUTP + CO2 + H2O (R11635, EC 1.1.98.6). Catalysed by ribonucleoside-triphosphate reductase (formate): BTN50_1755.
Cytosine <=> Cytidine. Cytidine + Orthophosphate <=> Cytosine + alpha-D-Ribose 1-phosphate (R02296, EC 2.4.2.2). Catalysed by purine/pyrimidine-nucleoside phosphorylase: BTN50_1706.
CMP => Cytidine. CMP + H2O <=> Cytidine + Orthophosphate (R00511, EC 3.1.3.5). Catalysed by 5'/3'-nucleotidase: BTN50_1538.
CMP <=> CDP. ATP + CMP <=> ADP + CDP (R00512, EC 2.7.4.25). Catalysed by CMP/dCMP kinase: BTN50_1933.
CDP => dCDP. dCDP + Thioredoxin disulfide + H2O <=> Thioredoxin + CDP (R02024, EC 1.17.4.1). Catalysed by ribonucleoside-diphosphate reductase alpha chain: BTN50_1526; ribonucleoside-diphosphate reductase beta chain: BTN50_1525.
dCMP => dUMP. dCMP + H2O <=> dUMP + Ammonia (R01663, EC 3.5.4.12). Catalysed by dCMP deaminase: BTN50_1722.
dCMP => Deoxycytidine. dCMP + H2O <=> Deoxycytidine + Orthophosphate (R01664, EC 3.1.3.5, 3.1.3.89). Catalysed by 5'/3'-nucleotidase: BTN50_1538; 5'-deoxynucleotidase: BTN50_1302.
dCMP <=> dCDP. ATP + dCMP <=> ADP + dCDP (R01665, EC 2.7.4.25). Catalysed by CMP/dCMP kinase: BTN50_1933.
CTP => dCTP. CTP + Formate <=> dCTP + CO2 + H2O (R11636, EC 1.1.98.6). Catalysed by ribonucleoside-triphosphate reductase (formate): BTN50_1755.
3'-UMP => Uridine. 3'-UMP + H2O <=> Uridine + Orthophosphate (R01877, EC 3.1.3.6). Catalysed by 5'/3'-nucleotidase: BTN50_1538.
3'-CMP => Cytidine. 3'-CMP + H2O <=> Cytidine + Orthophosphate (R02370, EC 3.1.3.6). Catalysed by 5'/3'-nucleotidase: BTN50_1538.

## Compounds on the reference map, across all species
UDP; DNA; RNA; CMP; CTP; L-Glutamine; UTP; Urea; beta-Alanine; UMP; Uracil; CDP; 5-Phospho-alpha-D-ribose 1-diphosphate; Carbamoyl phosphate; Thymine; Thymidine; 3-Oxopropanoate; dCMP; Orotate; Uridine; (S)-Dihydroorotate; dTDP; dTMP; dUMP; Cytosine; Malonate; 5,6-Dihydrouracil; N-Carbamoyl-L-aspartate; dCTP; dTTP; dUTP; Cytidine; Deoxyuridine; 2-Deoxy-D-ribose 1-phosphate; dCDP; Barbiturate; Deoxycytidine; 3',5'-Cyclic CMP; 3-Hydroxypropanoate; Orotidine 5'-phosphate; Pseudouridine 5'-phosphate; (R)-3-Amino-2-methylpropanoate; dUDP; 3'-UMP; Carbamate; Pseudouridine; Methylmalonate; 2',3'-Cyclic CMP; 2',3'-Cyclic UMP; 5-Methylcytosine; 3-Ureidopropionate; 5-Hydroxymethyldeoxycytidylate; 5-Methylbarbiturate; 3'-CMP; P1,P4-Bis(5'-uridyl) tetraphosphate; 2'-Deoxy-5-hydroxymethylcytidine-5'-diphosphate; 2'-Deoxy-5-hydroxymethylcytidine-5'-triphosphate; 3-Oxo-3-ureidopropanoate; (Z)-3-Ureidoacrylate peracid; (Z)-3-Peroxyaminoacrylate; Aminoacrylate; Ureidoacrylate; 3-Oxo-3-ureidoisobutyrate; (R)-5,6-Dihydrothymine; (R)-3-Ureidoisobutyrate; 3',5'-Cyclic UMP

## Modules complete in this genome
De novo pyrimidine biosynthesis, glutamine (+ PRPP) => UMP (M00051)

## Related pathways
Pentose phosphate pathway; Arginine biosynthesis; Alanine, aspartate and glutamate metabolism; Valine, leucine and isoleucine degradation
